L-arginine biosynthesis in Paenibacillus vortex V453

Class: Amino-acid biosynthesis. Proteins placed by automatic annotation (unreviewed entries).

Sub-pathway: N(2)-acetyl-L-ornithine from L-glutamate
Step 1 of 4: amino-acid N-acetyltransferase (EC 2.3.1.1); glutamate N-acetyltransferase (EC 2.3.1.35). Genes: argJ (PVOR_31699, A0A2R9SLD5)
  L-glutamate + acetyl-CoA = N-acetyl-L-glutamate + CoA + H(+) [RHEA:24292]
  N(2)-acetyl-L-ornithine + L-glutamate = N-acetyl-L-glutamate + L-ornithine [RHEA:15349]
Step 2 of 4: acetylglutamate kinase (EC 2.7.2.8). Genes: argB (PVOR_31694, A0A2R9SLD6)
  N-acetyl-L-glutamate + ATP = N-acetyl-L-glutamyl 5-phosphate + ADP [RHEA:14629]
Step 3 of 4: N-acetyl-gamma-glutamyl-phosphate reductase (EC 1.2.1.38). Genes: argC (PVOR_31704, A0A2R9SLD1)
  N-acetyl-L-glutamate 5-semialdehyde + phosphate + NADP(+) = N-acetyl-L-glutamyl 5-phosphate + NADPH + H(+) [RHEA:21588]
Step 4 of 4: acetylornithine transaminase (EC 2.6.1.11). Genes: argD (PVOR_31689, A0A2R9SLC9)
  N(2)-acetyl-L-ornithine + 2-oxoglutarate = N-acetyl-L-glutamate 5-semialdehyde + L-glutamate [RHEA:18049]

Sub-pathway: carbamoyl phosphate from bicarbonate
Step 1 of 1: carbamoyl-phosphate synthase (glutamine-hydrolyzing) (EC 6.3.5.5); carbamoyl-phosphate synthase (ammonia) (EC 6.3.4.16). Genes: carB (PVOR_11509, A0A2R9SXJ8)
  hydrogencarbonate + L-glutamine + 2 ATP + H2O = carbamoyl phosphate + L-glutamate + 2 ADP + phosphate + 2 H(+) [RHEA:18633]
  hydrogencarbonate + NH4(+) + 2 ATP = carbamoyl phosphate + 2 ADP + phosphate + 2 H(+) [RHEA:18029]

Sub-pathway: L-arginine from L-ornithine and carbamoyl phosphate
Step 2 of 3: argininosuccinate synthase (EC 6.3.4.5). Genes: argG (PVOR_31679, A0A2R9SLB5)
  L-citrulline + L-aspartate + ATP = 2-(N(omega)-L-arginino)succinate + AMP + diphosphate + H(+) [RHEA:10932]
Step 3 of 3: argininosuccinate lyase (EC 4.3.2.1). Genes: argH (PVOR_31674, A0A2R9SLC6)
  2-(N(omega)-L-arginino)succinate = fumarate + L-arginine [RHEA:24020]

Not placed at a step:
Other members. Genes: argR (PVOR_13060, A0A2R9SX10)
